A KEGG organism pathway
Organism: Rhinopithecus bieti (black snub-nosed monkey) (Eukaryotes > Animals > Mammals > Primates)
Projected from a reference pathway through KEGG orthologs, so not all of it need apply to this organism.

Genes
PIAS4 (108512109): E3 SUMO-protein ligase PIAS4 [K16065; EC 2.3.2.27]
VHL (108512296): von Hippel-Lindau disease tumor suppressor isoform X1 [K03871]
UBA2 (108512586): LOW QUALITY PROTEIN: SUMO-activating enzyme subunit 2 [K10685; EC 6.2.1.45]
FZR1 (108512658): fizzy-related protein homolog isoform X1 [K03364]
HERC3 (108512865): probable E3 ubiquitin-protein ligase HERC3 [K10614; EC 2.3.2.26]
FANCL (108513343): E3 ubiquitin-protein ligase FANCL isoform X1 [K10606; EC 2.3.2.27]
FBXW11 (108513614): LOW QUALITY PROTEIN: F-box/WD repeat-containing protein 11 [K03362]
BIRC2 (108514076): baculoviral IAP repeat-containing protein 2 isoform X1 [K16060]
BIRC3 (108514077): baculoviral IAP repeat-containing protein 3 [K16060]
CUL3 (108514199): LOW QUALITY PROTEIN: cullin-3 [K03869]
UBE2M (108514338): NEDD8-conjugating enzyme Ubc12 [K10579; EC 2.3.2.34]
WWP2 (108514535): NEDD4-like E3 ubiquitin-protein ligase WWP2 [K05630; EC 2.3.2.26]
PIAS1 (108514691): E3 SUMO-protein ligase PIAS1 [K04706; EC 2.3.2.-]
UBE2L6 (108514859): ubiquitin/ISG15-conjugating enzyme E2 L6 [K04553; EC 2.3.2.23]
UBE2W (108515041): ubiquitin-conjugating enzyme E2 W isoform X1 [K10688; EC 2.3.2.23, 2.3.2.25]
ELOC (108515043): transcription elongation factor B polypeptide 1 isoform X1 [K03872]
BTRC (108515136): F-box/WD repeat-containing protein 1A isoform X1 [K03362]
ERCC8 (108515485): DNA excision repair protein ERCC-8 isoform X1 [K10570]
VHLL (108515508): LOW QUALITY PROTEIN: von Hippel-Lindau-like protein [K03871]
CBLC (108515670): E3 ubiquitin-protein ligase CBL-C [K22518; EC 2.3.2.27]
UBE2Z (108516481): ubiquitin-conjugating enzyme E2 Z [K10585; EC 2.3.2.23]
108516528: LOW QUALITY PROTEIN: E3 ubiquitin-protein ligase HERC2-like [K10595; EC 2.3.2.26]
UBE2K (108516664): LOW QUALITY PROTEIN: ubiquitin-conjugating enzyme E2 K [K04649; EC 2.3.2.23]
ANAPC16 (108516882): anaphase-promoting complex subunit 16 [K25229]
SOCS3 (108517203): suppressor of cytokine signaling 3 [K04696]
UBA6 (108517322): ubiquitin-like modifier-activating enzyme 6 [K10699; EC 6.2.1.45]
108517356: E3 ubiquitin-protein ligase SIAH1-like [K04506; EC 2.3.2.27]
CUL5 (108517384): cullin-5 [K10612]
RHOBTB1 (108517521): rho-related BTB domain-containing protein 1 isoform X1 [K07868]
108517807: kelch-like protein 19 [K10456]
ANAPC1 (108518069): anaphase-promoting complex subunit 1 isoform X1 [K03348]
TRIM32 (108518107): E3 ubiquitin-protein ligase TRIM32 [K10607; EC 2.3.2.27]
108518985: kelch-like protein 9/13 [K10447]
PIAS2 (108519030): E3 SUMO-protein ligase PIAS2 isoform X1 [K16063; EC 2.3.2.-]
UBE2Q2 (108519184): ubiquitin-conjugating enzyme E2 Q2 isoform X1 [K10582; EC 2.3.2.23]
MID1 (108519345): E3 ubiquitin-protein ligase Midline-1 isoform X1 [K08285; EC 2.3.2.27]
STUB1 (108519428): E3 ubiquitin-protein ligase CHIP isoform X1 [K09561; EC 2.3.2.27]
UBE2I (108519448): SUMO-conjugating enzyme UBC9 [K10577]
RPS27A (108519777): ubiquitin-40S ribosomal protein S27a [K02977]
UBA3 (108520119): NEDD8-activating enzyme E1 catalytic subunit isoform X1 [K10686; EC 6.2.1.64]
UBR5 (108520178): LOW QUALITY PROTEIN: E3 ubiquitin-protein ligase UBR5 [K10593; EC 2.3.2.26]
108520651: ubiquitin-conjugating enzyme E2 N-like [K10580; EC 2.3.2.23]
UBE2G1 (108520713): ubiquitin-conjugating enzyme E2 G1 [K10575; EC 2.3.2.23]
UBE3C (108521009): ubiquitin-protein ligase E3C [K10589; EC 2.3.2.26]
TRIM37 (108521624): E3 ubiquitin-protein ligase TRIM37 [K10608; EC 2.3.2.27]
CUL4A (108521807): cullin-4A [K10609]
DDB2 (108521962): DNA damage-binding protein 2 [K10140]
CUL1 (108522304): cullin-1 [K03347]
RNF7 (108522431): RING-box protein 2 isoform X1 [K10611]
108522824: LOW QUALITY PROTEIN: cullin-4B-like [K10609]
UBE2QL1 (108522890): ubiquitin-conjugating enzyme E2Q-like protein 1 isoform X1 [K10582; EC 2.3.2.23]
UBA1 (108523037): ubiquitin-like modifier-activating enzyme 1 isoform X1 [K03178; EC 6.2.1.45]
HERC1 (108523147): LOW QUALITY PROTEIN: probable E3 ubiquitin-protein ligase HERC1 [K10594; EC 2.3.2.26]
108523192: ubiquitin-conjugating enzyme E2 A-like [K10573; EC 2.3.2.23]
ELOB (108523321): transcription elongation factor B polypeptide 2 [K03873]
108523335: ubiquitin-conjugating enzyme E2 C [K06688; EC 2.3.2.23]
UBE2N (108523545): ubiquitin-conjugating enzyme E2 N [K10580; EC 2.3.2.23]
SMURF1 (108523576): E3 ubiquitin-protein ligase SMURF1 [K04678; EC 2.3.2.26]
CDC16 (108523708): cell division cycle protein 16 homolog isoform X1 [K03353]
PML (108524152): protein PML isoform X1 [K10054; EC 2.3.2.-]
108524569: ubiquitin-large subunit ribosomal protein L40e [K02927]
108525735: ubiquitin-conjugating enzyme E2 N-like [K10580; EC 2.3.2.23]
108525766: ubiquitin-conjugating enzyme E2 C-like [K06688; EC 2.3.2.23]
ANAPC4 (108525947): LOW QUALITY PROTEIN: anaphase-promoting complex subunit 4 [K03351]
108526191: ubiquitin-conjugating enzyme E2 N-like [K10580; EC 2.3.2.23]
FBXO4 (108526490): LOW QUALITY PROTEIN: F-box only protein 4 [K10291]
UBE2Q1 (108526636): ubiquitin-conjugating enzyme E2 Q1 [K10582; EC 2.3.2.23]
BRCA1 (108526765): breast cancer type 1 susceptibility protein [K10605; EC 2.3.2.27]
UBA7 (108526976): ubiquitin-like modifier-activating enzyme 7 isoform X1 [K10698; EC 6.2.1.45]
SIAH1 (108527408): E3 ubiquitin-protein ligase SIAH1 isoform X1 [K04506; EC 2.3.2.27]
PRKN (108527984): E3 ubiquitin-protein ligase parkin isoform X1 [K04556; EC 2.3.2.31]
RBX1 (108528465): E3 ubiquitin-protein ligase RBX1 [K03868; EC 2.3.2.32]
CBL (108528599): E3 ubiquitin-protein ligase CBL [K04707; EC 2.3.2.27]
BIRC6 (108528684): LOW QUALITY PROTEIN: baculoviral IAP repeat-containing protein 6 [K10586; EC 2.3.2.23]
PRPF19 (108528779): pre-mRNA-processing factor 19 [K10599; EC 2.3.2.27]
FBXW7 (108529052): F-box/WD repeat-containing protein 7 isoform X1 [K10260]
SKP1 (108529558): LOW QUALITY PROTEIN: S-phase kinase-associated protein 1 [K03094]
UBE2B (108529559): ubiquitin-conjugating enzyme E2 B [K10574; EC 2.3.2.23]
108529634: ubiquitin-large subunit ribosomal protein L40e [K02927]
ANAPC5 (108529637): anaphase-promoting complex subunit 5 isoform X1 [K03352]
UBOX5 (108530000): RING finger protein 37 isoform X1 [K10600; EC 2.3.2.27]
UBE2D2 (108530851): ubiquitin-conjugating enzyme E2 D2 isoform X1 [K06689; EC 2.3.2.23]
MAP3K1 (108530959): mitogen-activated protein kinase kinase kinase 1 [K04416; EC 2.7.11.25]
NHLRC1 (108531015): LOW QUALITY PROTEIN: E3 ubiquitin-protein ligase NHLRC1 [K10602; EC 2.3.2.27]
PIAS3 (108531474): E3 SUMO-protein ligase PIAS3 isoform X1 [K16064; EC 2.3.2.-]
UBE2H (108531557): ubiquitin-conjugating enzyme E2 H [K10576; EC 2.3.2.23]
108531561: transcription elongation factor B polypeptide 2 [K03873]
WWP1 (108531641): NEDD4-like E3 ubiquitin-protein ligase WWP1 isoform X1 [K05633; EC 2.3.2.26]
108531642: LOW QUALITY PROTEIN: ubiquitin-conjugating enzyme E2 Q2-like [K10582; EC 2.3.2.23]
CDC34 (108531768): LOW QUALITY PROTEIN: ubiquitin-conjugating enzyme E2 R1 [K02207; EC 2.3.2.23]
UBE2F (108531914): NEDD8-conjugating enzyme UBE2F isoform X1 [K10687; EC 2.3.2.34]
CDC26 (108532163): anaphase-promoting complex subunit CDC26 [K03359]
MDM2 (108532254): E3 ubiquitin-protein ligase Mdm2 isoform X1 [K06643; EC 2.3.2.27]
RCHY1 (108532499): RING finger and CHY zinc finger domain-containing protein 1 isoform X1 [K10144; EC 2.3.2.27]
UBE2J1 (108532632): LOW QUALITY PROTEIN: ubiquitin-conjugating enzyme E2 J1 [K10578; EC 2.3.2.23]
UBE2D3 (108532810): ubiquitin-conjugating enzyme E2 D3 [K06689; EC 2.3.2.23]
UBE2U (108532892): ubiquitin-conjugating enzyme E2 U isoform X1 [K10584; EC 2.3.2.23]
UBE2C (108533341): ubiquitin-conjugating enzyme E2 C isoform X1 [K06688; EC 2.3.2.23]
CUL7 (108533477): LOW QUALITY PROTEIN: cullin-7 [K10613]
DDB1 (108533616): DNA damage-binding protein 1 [K10610]
ITCH (108533724): E3 ubiquitin-protein ligase Itchy homolog isoform X1 [K05632; EC 2.3.2.26]
108534107: anaphase-promoting complex subunit 11 [K03358]
UBA52 (108534205): ubiquitin-60S ribosomal protein L40 isoform X1 [K02927]
ANAPC7 (108534360): anaphase-promoting complex subunit 7 isoform X1 [K03354]
UBE3B (108534379): ubiquitin-protein ligase E3B isoform X1 [K10588; EC 2.3.2.26]
108534614: transcription elongation factor B polypeptide 1-like [K03872]
CUL4B (108534998): LOW QUALITY PROTEIN: cullin-4B [K10609]
SKP2 (108535053): S-phase kinase-associated protein 2 isoform X1 [K03875]
BIRC7 (108535289): baculoviral IAP repeat-containing protein 7 isoform X1 [K16061]
NEDD4 (108535312): E3 ubiquitin-protein ligase NEDD4 [K10591; EC 2.3.2.26]
ANAPC10 (108535496): anaphase-promoting complex subunit 10 [K03357]
TRAF6 (108535559): TNF receptor-associated factor 6 isoform X1 [K03175; EC 2.3.2.27]
CDC20 (108535700): cell division cycle protein 20 homolog [K03363]
DET1 (108535786): DET1 homolog isoform X1 [K10571]
108535938: LOW QUALITY PROTEIN: E3 ubiquitin-protein ligase Mdm2-like [K06643; EC 2.3.2.27]
UBE3A (108535955): ubiquitin-protein ligase E3A isoform X1 [K10587; EC 2.3.2.26]
PPIL2 (108536071): peptidyl-prolyl cis-trans isomerase-like 2 isoform X1 [K10598; EC 5.2.1.8]
UBE2L3 (108536078): ubiquitin-conjugating enzyme E2 L3 isoform X1 [K04552; EC 2.3.2.23]
SMURF2 (108536248): E3 ubiquitin-protein ligase SMURF2 [K04678; EC 2.3.2.26]
CDC27 (108536302): LOW QUALITY PROTEIN: cell division cycle protein 27 homolog [K03350]
UBE4A (108536380): LOW QUALITY PROTEIN: ubiquitin conjugation factor E4 A [K10596; EC 2.3.2.27]
UBE2E3 (108536957): ubiquitin-conjugating enzyme E2 E3 [K20217; EC 2.3.2.23]
KLHL9 (108537098): kelch-like protein 9 [K10447]
UBE2O (108537423): (E3-independent) E2 ubiquitin-conjugating enzyme isoform X1 [K10581; EC 2.3.2.24]
UBE2A (108537571): ubiquitin-conjugating enzyme E2 A [K10573; EC 2.3.2.23]
MGRN1 (108538264): E3 ubiquitin-protein ligase MGRN1 isoform X1 [K10604; EC 2.3.2.27]
FBXW8 (108539293): LOW QUALITY PROTEIN: F-box/WD repeat-containing protein 8 [K10264]
UBE4B (108539373): ubiquitin conjugation factor E4 B isoform X1 [K10597; EC 2.3.2.27]
FBXO2 (108539375): F-box only protein 2 [K10099]
108539645: LOW QUALITY PROTEIN: polyubiquitin-like [K08770]
AIRE (108539769): autoimmune regulator [K10603]
UBE2G2 (108539825): ubiquitin-conjugating enzyme E2 G2 isoform X1 [K04555; EC 2.3.2.23]
KEAP1 (108539981): kelch-like ECH-associated protein 1 [K10456]
108540037: ubiquitin-conjugating enzyme E2 N-like [K10580; EC 2.3.2.23]
SAE1 (108540359): SUMO-activating enzyme subunit 1 isoform X1 [K10684; EC 6.2.1.45]
108540530: ubiquitin-large subunit ribosomal protein L40e [K02927]
108540597: S-phase kinase-associated protein 1-like [K03094]
UBE2D1 (108540738): ubiquitin-conjugating enzyme E2 D1 isoform X1 [K06689; EC 2.3.2.23]
RHOBTB2 (108540790): rho-related BTB domain-containing protein 2 [K07868]
NEDD4L (108541057): E3 ubiquitin-protein ligase NEDD4-like isoform X1 [K13305; EC 2.3.2.26]
SOCS1 (108541230): suppressor of cytokine signaling 1 [K04694]
CDC23 (108541690): cell division cycle protein 23 homolog [K03355]
108541777: ubiquitin-conjugating enzyme E2 C [K06688; EC 2.3.2.23]
COP1 (108541919): LOW QUALITY PROTEIN: E3 ubiquitin-protein ligase RFWD2 [K10143; EC 2.3.2.27]
UBE2R2 (108542184): ubiquitin-conjugating enzyme E2 R2 [K02207; EC 2.3.2.23]
UBE2S (108542511): ubiquitin-conjugating enzyme E2 S [K10583; EC 2.3.2.23]
CUL2 (108542604): cullin-2 [K03870]
ANAPC2 (108542865): anaphase-promoting complex subunit 2 isoform X1 [K03349]
108543059: ubiquitin-conjugating enzyme E2 E2-like [K20217; EC 2.3.2.23]
UBE2E1 (108543063): ubiquitin-conjugating enzyme E2 E1 isoform X1 [K20217; EC 2.3.2.23]
SYVN1 (108543228): E3 ubiquitin-protein ligase synoviolin isoform X1 [K10601; EC 2.3.2.27]
108543663: NEDD8-conjugating enzyme UBE2F-like isoform X1 [K10687; EC 2.3.2.34]
HUWE1 (108543716): E3 ubiquitin-protein ligase HUWE1 [K10592; EC 2.3.2.26]
ANAPC15 (108543744): anaphase-promoting complex subunit 15 isoform X1 [K25228]
UBE2D4 (108544010): ubiquitin-conjugating enzyme E2 D4 isoform X1 [K06689; EC 2.3.2.23]
UBE2J2 (108544203): ubiquitin-conjugating enzyme E2 J2 [K04554; EC 2.3.2.23]
TRIP12 (108544270): E3 ubiquitin-protein ligase TRIP12 [K10590; EC 2.3.2.26]
108544295: S-phase kinase-associated protein 1 [K03094]
CBLB (108544485): E3 ubiquitin-protein ligase CBL-B isoform X1 [K22517; EC 2.3.2.27]

The pathway described above: Ubiquitin mediated proteolysis - Rhinopithecus bieti (black snub-nosed monkey)
KEGG pathway rbb04120
Class: Genetic Information Processing > Folding, sorting and degradation

Protein ubiquitination plays an important role in eukaryotic cellular processes. It mainly functions as a signal for 26S proteasome dependent protein degradation. The addition of ubiquitin to proteins being degraded is performed by a reaction cascade consisting of three enzymes, named E1 (ubiquitin activating enzyme), E2 (ubiquitin conjugating enzyme), and E3 (ubiquitin ligase). Each E3 has specificity to its substrate, or proteins to be targeted by ubiquitination. Many E3s are discovered in eukaryotes and they are classified into four types: HECT type, U-box type, single RING-finger type, and multi-subunit RING-finger type. Multi-subunit RING-finger E3s are exemplified by cullin-Rbx E3s and APC/C. They consist of a RING-finger-containing subunit (RBX1 or RBX2) that functions to bind E2s, a scaffold-like cullin molecule, adaptor proteins, and a target recognizing subunit that binds substrates.

Related pathways
Proteasome
